A KEGG organism pathway
Organism: Streptomyces albireticuli (Prokaryotes > Bacteria > Actinomycetota > Streptomyces)
Projected from a reference pathway through KEGG orthologs, so not all of it need apply to this organism.

[Interactions and regulation (reference wiring, genes placed by orthology)]
Key: -> activation, -| inhibition, => induced expression, =| repressed expression, --- binding, -+- dissociation, ..> indirect effect, -/- lost interaction, ... state change.
Orthophosphate is linked to the complex of pstB + pstA + pstC + pstS (relation type not given)
Teichoic acid is linked to the complex of SMD11_1103 [tagH] + SMD11_1104 [tagG] (relation type not given)
Alkanesulfonate is linked to the complex of SMD11_1486 [ssuB]/SMD11_1782 [ssuB] + SMD11_1487 [ssuC]/SMD11_1781 [ssuC] + SMD11_1485 [ssuA]/SMD11_1780 [ssuA] (relation type not given)
Hemine is linked to the complex of SMD11_1509 [hrtA] + SMD11_1508 [hrtB] (relation type not given)
Oleandomycin is linked to the complex of SMD11_4823 [oleC4] + SMD11_4822 [oleC5] (relation type not given)
Spermidine/Putrescine is linked to the complex of potA + potB + potC + potD (relation type not given)
Thiamine is linked to the complex of thiQ + thiP + thiB (relation type not given)
Molybdate is linked to the complex of modC + modA (relation type not given)
L-Glutamate is linked to the complex of gluA + gluD + gluC + gluB (relation type not given)
2-Aminoethylphosphonate is linked to the complex of phnV + phnT + phnS + phnU (relation type not given)
Maltose/Maltodextrin is linked to msmX (relation type not given)
Betaine/Choline/L-Proline is linked to the complex of proV + proW/SMD11_5398 [proW] + proX/SMD11_5398 [proW] (relation type not given)
Betaine/Choline/L-Proline is linked to the complex of opuA + opuBD + opuC (relation type not given)
Galactose oligosaccharide/Cyclomaltodextrin/Maltodextrin is linked to the complex of msmX + SMD11_4843 [ganQ] + ganP + cycB (relation type not given)
L-Valine/L-Leucine/L-Isoleucine is linked to the complex of livF + livG + livM + livH + livK/SMD11_6021 [livK] (relation type not given)
Melibiose/Raffinose/Isomaltotriose is linked to msmX (relation type not given)
Mannitol/D-Sorbitol is linked to msmX (relation type not given)
D-Methionine is linked to the complex of metN + metI + metQ (relation type not given)
Sucrose/Maltose/alpha,alpha-Trehalose is linked to the complex of aglE/SMD11_3968 [aglE] + msmX + aglG + aglF (relation type not given)
Oligopeptide is linked to the complex of oppF + oppD + oppC + oppB + oppA/SMD11_2449 [oppA] (relation type not given)
N-Acetyl-D-glucosamine is linked to the complex of SMD11_1554 [ngcG] + SMD11_1555 [ngcF] + SMD11_1556 [ngcE] (relation type not given)
Glutathione is linked to the complex of SMD11_2331 [gsiA] + SMD11_2332 [gsiD] + SMD11_2333 [gsiC] + SMD11_2334 [gsiB] (relation type not given)
Cellobiose is linked to the complex of msmX + cebG + cebF + cebE (relation type not given)
Chitobiose is linked to the complex of SMD11_0765 [chiG] + SMD11_0764 [chiF] + SMD11_0763 [chiE] (relation type not given)
alpha-1,5-L-Arabinobiose/alpha-1,5-L-Arabinotriose/alpha-1,5-L-Arabinotetraose is linked to msmX (relation type not given)
Chitobiose is linked to the complex of dasC + dasB + dasA + msmX (relation type not given)
Coelichelin/Fe-enterobactin is linked to the complex of SMD11_5217 [desE] group (SMD11_5217 [desE], SMD11_0262 [fagD], SMD11_0931 [fagD], SMD11_4788 [fagD], SMD11_6335 [fagD]) + SMD11_0265 [fepD] group (SMD11_0265 [fepD], SMD11_0925 [fepD], SMD11_2822 [fepD], SMD11_5218 [fepD], SMD11_6345 [fepD]) + SMD11_0263 [fepC] group (SMD11_0263 [fepC], SMD11_0932 [fepC], SMD11_2824 [fepC], SMD11_5220 [fepC]) + SMD11_0264 [fepG] group (SMD11_0264 [fepG], SMD11_2823 [fepG], SMD11_5219 [fepG], SMD11_6346 [fepG]) (relation type not given)
Fe(III)hydroxamate is linked to the complex of SMD11_6234 [fhuD] + SMD11_6233 [fhuB] + SMD11_6235 [fhuC] (relation type not given)
D-Glucose/D-Mannose is linked to msmX (relation type not given)
Adenosine/Inosine/Uridine is linked to the complex of bmpA + SMD11_2612 [nupC] + SMD11_2614 [nupA] + SMD11_2613 [nupB] (relation type not given)
Zinc cation is linked to the complex of znuC + znuB + znuA (relation type not given)
D-Xylose is linked to the complex of xylG + xylH + xylF (relation type not given)
AI-2/D-Ribose/D-Xylose is linked to the complex of rbsA + rbsB/rbsC + rbsB/SMD11_6278 [rbsB] (relation type not given)
Cobalt ion is linked to the complex of cbiQ + cbiM + cbiO (relation type not given)
Nickel is linked to the complex of cbiQ + cbiM + cbiO (relation type not given)
Biotin is linked to the complex of bioN + bioM + bioY (relation type not given)
Biotin is linked to the complex of ecfT + bioY (relation type not given)

[Genes]
SMD11_1485: sulfate ABC transporter substrate-binding protein [K15553]
SMD11_1780: nitrate ABC transporter substrate-binding protein [K15553]
SMD11_1487: sulfate ABC transporter permease [K15554]
SMD11_1781: ABC transporter permease [K15554]
SMD11_1486: sulfate ABC transporter ATP-binding protein [K15555; EC 7.6.2.14]
SMD11_1782: mannosyltransferase [K15555; EC 7.6.2.14]
modA (SMD11_2370): ABC transporter substrate-binding protein [K02020]
modC (SMD11_2371): ABC transporter ATPase [K02017, K02018; EC 7.3.2.5]
thiB (SMD11_1945): ABC transporter substrate-binding protein [K02064]
thiP (SMD11_1944): iron ABC transporter permease [K02063]
thiQ (SMD11_1943): iron ABC transporter ATP-binding protein [K02062; EC 7.6.2.15]
potD (SMD11_1933): polyamine ABC transporter substrate-binding protein [K11069]
potC (SMD11_1917): ABC transporter permease [K11070]
potB (SMD11_1918): ABC transporter permease [K11071]
potA (SMD11_1919): spermidine/putrescine ABC transporter ATP-binding protein [K11072; EC 7.6.2.11]
phnS (SMD11_4352): 2-aminoethylphosphonate ABC transporter substrate-binding protein [K11081]
phnV (SMD11_4351): ABC transporter permease [K11082]
phnU (SMD11_4350): 2-aminoethylphosphonate transport system permease PhnU [K11083]
phnT (SMD11_4349): phosphonate ABC transporter ATP-binding protein [K11084]
proX (SMD11_2680): glycine/betaine ABC transporter substrate-binding protein [K02002]
SMD11_5398: glycine/betaine ABC transporter permease [K02001, K02002]
proW (SMD11_2681): glycine/betaine ABC transporter permease [K02001]
proV (SMD11_2682): glycine/betaine ABC transporter ATP-binding protein [K02000; EC 7.6.2.9]
proV (SMD11_5397): glycine/betaine ABC transporter ATP-binding protein [K02000; EC 7.6.2.9]
opuC (SMD11_3034): amino acid ABC transporter substrate-binding protein [K05845]
opuC (SMD11_4278): glycine/betaine ABC transporter substrate-binding protein [K05845]
opuBD (SMD11_3035): ABC transporter permease [K05846]
opuBD (SMD11_3036): ABC transporter permease [K05846]
opuBD (SMD11_4279): permease [K05846]
opuBD (SMD11_4281): ABC transporter permease [K05846]
opuA (SMD11_3037): ABC transporter ATP-binding protein [K05847; EC 7.6.2.9]
opuA (SMD11_4280): polyamine ABC transporter ATP-binding protein [K05847; EC 7.6.2.9]
msmX (SMD11_2876): sugar ABC transporter ATP-binding protein [K10112; EC 7.5.2.-]
cycB (SMD11_4845): sugar ABC transporter substrate-binding protein [K15770]
ganP (SMD11_4844): ABC transporter permease [K15771]
SMD11_4843: hypothetical protein [K15772]
SMD11_3968: hypothetical protein [K10232]
aglE (SMD11_4235): sugar ABC transporter substrate-binding protein [K10232]
aglF (SMD11_4234): ABC transporter permease [K10233]
aglG (SMD11_4233): sugar ABC transporter permease [K10234]
SMD11_1556: ABC transporter substrate-binding protein [K10200]
SMD11_1555: ABC transporter permease [K10201]
SMD11_1554: sugar ABC transporter permease [K10202]
cebE (SMD11_4388): sugar-binding protein [K10240]
cebF (SMD11_4387): ABC transporter permease [K10241]
cebG (SMD11_4386): sugar ABC transporter permease [K10242]
dasA (SMD11_2303): sugar transporter [K17329]
dasA (SMD11_4258): ABC transporter substrate-binding protein [K17329]
dasB (SMD11_2302): sugar ABC transporter permease [K17330]
dasB (SMD11_4259): sugar transporter [K17330]
dasC (SMD11_2301): sugar ABC transporter permease [K17331]
dasC (SMD11_4260): sugar ABC transporter permease [K17331]
SMD11_0763: ABC transporter substrate-binding protein [K17244]
SMD11_0764: ABC transporter permease [K17245]
SMD11_0765: ABC transporter permease [K17246]
bmpA (SMD11_2615): lipoprotein [K07335]
SMD11_2613: sugar ABC transporter permease [K23535]
SMD11_2612: ABC transporter permease [K23536]
SMD11_2614: hypothetical protein [K23537]
rbsB (SMD11_0904): ABC transporter substrate-binding protein [K10439]
SMD11_6278: hypothetical protein [K10439]
rbsB (SMD11_0903): sugar ABC transporter permease [K10440]
rbsC (SMD11_6279): ABC transporter permease [K10440]
rbsA (SMD11_0902): D-ribose transporter ATP binding protein [K10441; EC 7.5.2.7]
rbsA (SMD11_6280): sugar ABC transporter ATPase [K10441; EC 7.5.2.7]
xylF (SMD11_1550): ABC transporter substrate-binding protein [K10543]
xylH (SMD11_1548): ABC transporter permease [K10544]
xylG (SMD11_1549): sugar ABC transporter ATP-binding protein [K10545; EC 7.5.2.10]
pstS (SMD11_2965): phosphate-binding protein [K02040]
pstC (SMD11_2966): phosphate ABC transporter permease [K02037]
pstA (SMD11_2967): phosphate ABC transporter permease [K02038]
pstB (SMD11_2968): phosphate transporter ATP-binding protein [K02036; EC 7.3.2.1]
gluB (SMD11_1385): ABC-type amino acid transporter, periplasmic component [K10005]
gluB (SMD11_1829): ABC transporter substrate-binding protein [K10005]
gluC (SMD11_1384): amino acid ABC transporter permease [K10006]
gluC (SMD11_1830): amino acid ABC transporter permease [K10006]
gluD (SMD11_1383): ABC-type amino acid transporter, permease component [K10007]
gluD (SMD11_1831): amino acid ABC transporter permease [K10007]
gluA (SMD11_1386): ABC transporter-like protein [K10008; EC 7.4.2.1]
gluA (SMD11_1828): arginine ABC transporter ATP-binding protein [K10008; EC 7.4.2.1]
livK (SMD11_5052): Extracellular ligand-binding receptor [K01999]
SMD11_6021: hypothetical protein [K01999]
livH (SMD11_5051): branched-chain amino acid ABC transporter permease [K01997]
livM (SMD11_5050): branched-chain amino acid ABC transporter permease [K01998]
livG (SMD11_5049): branched-chain amino acid ABC transporter ATP-binding protein [K01995]
livF (SMD11_5048): amino acid ABC transporter ATPase [K01996]
metQ (SMD11_0954): ABC transporter substrate-binding protein [K02073]
metQ (SMD11_5471): metal ABC transporter substrate-binding protein [K02073]
metI (SMD11_0956): methionine ABC transporter permease [K02072]
metI (SMD11_5470): ABC transporter permease [K02072]
metN (SMD11_0955): ABC transporter [K02071]
metN (SMD11_5469): methionine ABC transporter ATP-binding protein [K02071]
SMD11_2449: peptide ABC transporter substrate-binding protein [K15580]
oppA (SMD11_2454): peptide ABC transporter substrate-binding protein [K15580]
oppB (SMD11_2448): ABC transporter permease [K15581]
oppB (SMD11_2453): ABC transporter permease [K15581]
oppC (SMD11_2447): peptide ABC transporter permease [K15582]
oppC (SMD11_2452): putative peptide ABC transporter permease [K15582]
oppD (SMD11_2446): methionine ABC transporter ATP-binding protein [K15583]
oppD (SMD11_2451): peptide ABC transporter ATP-binding protein [K15583]
oppF (SMD11_2445): peptide ABC transporter ATP-binding protein [K10823]
oppF (SMD11_2450): oligopeptide/dipeptide ABC transporter ATPase [K10823]
SMD11_2334: extracellular solute-binding dependent transport lipoprotein [K13889]
SMD11_2333: peptide ABC transporter permease protein [K13890]
SMD11_2332: peptide ABC transporter permease [K13891]
SMD11_2331: ABC transporter ATP-binding protein [K13892]
SMD11_5217: ABC transporter substrate-binding protein [K25287]
SMD11_0262: iron-siderophore ABC transporter substrate-binding protein [K25286]
SMD11_0931: iron-siderophore ABC transporter substrate-binding protein [K25286]
SMD11_4788: ABC transporter substrate-binding protein [K25286]
SMD11_6335: iron ABC transporter substrate-binding protein [K25286]
SMD11_0265: iron ABC transporter permease [K23186]
SMD11_0925: iron ABC transporter permease [K23186]
SMD11_2822: iron ABC transporter permease [K23186]
SMD11_5218: iron ABC transporter permease [K23186]
SMD11_6345: iron ABC transporter permease [K23186]
SMD11_0264: iron-siderophore ABC transporter permease [K23187]
SMD11_2823: iron ABC transporter [K23187]
SMD11_5219: membrane protein [K23187]
SMD11_6346: membrane protein [K23187]
SMD11_0263: hypothetical protein [K23188; EC 7.2.2.17, 7.2.2.-]
SMD11_0932: iron-dicitrate transporter ATP-binding subunit [K23188; EC 7.2.2.17, 7.2.2.-]
SMD11_2824: ABC transporter [K23188; EC 7.2.2.17, 7.2.2.-]
SMD11_5220: ABC transporter [K23188; EC 7.2.2.17, 7.2.2.-]
SMD11_6234: ABC transporter substrate-binding protein [K23227]
SMD11_6233: ABC transporter permease [K23228]
SMD11_6235: putative Ferric hydroxamate ABC transporter, ATP-binding protein FhuC [K10829; EC 7.2.2.16]
znuA (SMD11_4639): ABC transporter substrate-binding protein [K09815]
znuB (SMD11_4637): ABC transporter [K09816]
znuC (SMD11_4638): ABC transporter [K09817; EC 7.2.2.20]
cbiM (SMD11_4057): cobalt ABC transporter permease component [K02007]
cbiQ (SMD11_4058): cobalt ABC transporter permease [K02008]
cbiO (SMD11_4059): cobalt ABC transporter ATP-binding protein [K02006]
bioY (SMD11_4501): biotin biosynthesis protein BioY [K03523]
bioY (SMD11_6627): biotin biosynthesis protein BioY [K03523]
bioN (SMD11_6628): cobalt transporter [K16783]
bioM (SMD11_6629): cobalt ABC transporter ATP-binding protein [K16784; EC 7.6.2.-]
ecfT (SMD11_4760): cobalt ABC transporter permease [K16785]
SMD11_1104: ABC transporter [K09692]
SMD11_1103: teichoic acid ABC transporter ATP-binding protein [K09693; EC 7.5.2.4]
SMD11_1508: peptide ABC transporter permease [K09813]
SMD11_1509: ABC transporter ATP-binding protein [K09814; EC 7.6.2.-]
SMD11_4822: ABC transporter [K18233]
SMD11_4823: ABC transporter [K18232]
ftsX (SMD11_4243): cell division protein FtsX [K09811]
SMD11_4242: hypothetical protein [K09812]
SMD11_2932: multidrug ABC transporter ATPase [K18887]
SMD11_2931: multidrug ABC transporter ATP-binding protein [K18888]
cydCD (SMD11_3371): ABC transporter [K16014]
SMD11_0276: hypothetical protein [K18230]
SMD11_1644: tylosin resistance protein TlrC [K18230]
SMD11_1800: ABC transporter ATP-binding protein [K18230]

Name of this pathway: ABC transporters - Streptomyces albireticuli
KEGG pathway salj02010
Class: Environmental Information Processing > Membrane transport
